# Purine metabolism - Paraburkholderia acidiphila
KEGG pathway pacp00230
Organism: Paraburkholderia acidiphila (Prokaryotes > Bacteria > Betaproteobacteria > Paraburkholderia)
Derived from the reference map by orthology, which does not show that the pathway is active here.
Class: Metabolism > Nucleotide metabolism

De novo purine biosynthesis, PRPP + glutamine => IMP (module M00048, complete in this genome)
1. 5-Phospho-alpha-D-ribose 1-diphosphate + L-Glutamine => 5-Phosphoribosylamine. 5-Phosphoribosylamine + Diphosphate + L-Glutamate <=> L-Glutamine + 5-Phospho-alpha-D-ribose 1-diphosphate + H2O (R01072, EC 2.4.2.14). Catalysed by amidophosphoribosyltransferase: purF (FAZ97_22210).
2. 5-Phosphoribosylamine => 5'-Phosphoribosylglycinamide. ATP + 5-Phosphoribosylamine + Glycine <=> ADP + Orthophosphate + 5'-Phosphoribosylglycinamide (R04144, EC 6.3.4.13). Catalysed by phosphoribosylamine---glycine ligase: purD (FAZ97_04350).
3. 5'-Phosphoribosylglycinamide => 5'-Phosphoribosyl-N-formylglycinamide. 10-Formyltetrahydrofolate + 5'-Phosphoribosylglycinamide <=> Tetrahydrofolate + 5'-Phosphoribosyl-N-formylglycinamide (R04325, EC 2.1.2.2). Catalysed by phosphoribosylglycinamide formyltransferase 1: FAZ97_11010. Alternatively: Formate + ATP + 5'-Phosphoribosylglycinamide <=> ADP + Orthophosphate + 5'-Phosphoribosyl-N-formylglycinamide (R06974, EC 6.3.1.21). Catalysed by phosphoribosylglycinamide formyltransferase 2: purT (FAZ97_04220).
4. 5'-Phosphoribosyl-N-formylglycinamide => 2-(Formamido)-N1-(5'-phosphoribosyl)acetamidine. ATP + 5'-Phosphoribosyl-N-formylglycinamide + L-Glutamine + H2O <=> ADP + Orthophosphate + 2-(Formamido)-N1-(5'-phosphoribosyl)acetamidine + L-Glutamate (R04463, EC 6.3.5.3). Catalysed by phosphoribosylformylglycinamidine synthase: purL (FAZ97_07185).
5. 2-(Formamido)-N1-(5'-phosphoribosyl)acetamidine => Aminoimidazole ribotide. ATP + 2-(Formamido)-N1-(5'-phosphoribosyl)acetamidine <=> ADP + Orthophosphate + Aminoimidazole ribotide (R04208, EC 6.3.3.1). Catalysed by phosphoribosylformylglycinamidine cyclo-ligase: purM (FAZ97_02560).
6. Aminoimidazole ribotide => 5-Carboxyamino-1-(5-phospho-D-ribosyl)imidazole. ATP + Aminoimidazole ribotide + HCO3- <=> ADP + Orthophosphate + 5-Carboxyamino-1-(5-phospho-D-ribosyl)imidazole (R07404, EC 6.3.4.18). Catalysed by 5-(carboxyamino)imidazole ribonucleotide synthase: FAZ97_11575.
7. 5-Carboxyamino-1-(5-phospho-D-ribosyl)imidazole <=> 1-(5-Phospho-D-ribosyl)-5-amino-4-imidazolecarboxylate (R07405, EC 5.4.99.18). Catalysed by 5-(carboxyamino)imidazole ribonucleotide mutase: purE (FAZ97_11580).
8. 1-(5-Phospho-D-ribosyl)-5-amino-4-imidazolecarboxylate <=> 1-(5'-Phosphoribosyl)-5-amino-4-(N-succinocarboxamide)-imidazole. ATP + 1-(5-Phospho-D-ribosyl)-5-amino-4-imidazolecarboxylate + L-Aspartate <=> ADP + Orthophosphate + 1-(5'-Phosphoribosyl)-5-amino-4-(N-succinocarboxamide)-imidazole (R04591, EC 6.3.2.6). Catalysed by phosphoribosylaminoimidazole-succinocarboxamide synthase: FAZ97_11585.
9. 1-(5'-Phosphoribosyl)-5-amino-4-(N-succinocarboxamide)-imidazole <=> 1-(5'-Phosphoribosyl)-5-amino-4-imidazolecarboxamide. 1-(5'-Phosphoribosyl)-5-amino-4-(N-succinocarboxamide)-imidazole <=> Fumarate + 1-(5'-Phosphoribosyl)-5-amino-4-imidazolecarboxamide (R04559, EC 4.3.2.2). Catalysed by adenylosuccinate lyase: purB (FAZ97_02015).
10. 1-(5'-Phosphoribosyl)-5-amino-4-imidazolecarboxamide => 1-(5'-Phosphoribosyl)-5-formamido-4-imidazolecarboxamide. 10-Formyltetrahydrofolate + 1-(5'-Phosphoribosyl)-5-amino-4-imidazolecarboxamide <=> Tetrahydrofolate + 1-(5'-Phosphoribosyl)-5-formamido-4-imidazolecarboxamide (R04560, EC 2.1.2.3). Catalysed by phosphoribosylaminoimidazolecarboxamide formyltransferase / IMP cyclohydrolase: purH (FAZ97_02150).
11. 1-(5'-Phosphoribosyl)-5-formamido-4-imidazolecarboxamide <=> IMP. IMP + H2O <=> 1-(5'-Phosphoribosyl)-5-formamido-4-imidazolecarboxamide (R01127, EC 3.5.4.10). Catalysed by phosphoribosylaminoimidazolecarboxamide formyltransferase / IMP cyclohydrolase: purH.

Purine degradation, xanthine => urea (module M00546, complete in this genome)
1. Xanthine => Urate. Xanthine + NAD+ + H2O <=> Urate + NADH + H+ (R02103, EC 1.17.1.4). Catalysed by xanthine dehydrogenase YagR molybdenum-binding subunit: FAZ97_15235; xanthine dehydrogenase YagS FAD-binding subunit: FAZ97_15240; xanthine dehydrogenase small subunit: xdhA (FAZ97_02770), xdhA (FAZ97_10395); xanthine dehydrogenase large subunit: xdhB (FAZ97_02775), xdhB (FAZ97_10400); xanthine dehydrogenase YagT iron-sulfur-binding subunit: FAZ97_15245.
2. Urate => 5-Hydroxyisourate. Urate + NADH + H+ + Oxygen <=> 5-Hydroxyisourate + NAD+ + H2O (R09514, EC 1.14.13.113). Catalysed by FAD-dependent urate hydroxylase: FAZ97_19390.
3. 5-Hydroxyisourate => 5-Hydroxy-2-oxo-4-ureido-2,5-dihydro-1H-imidazole-5-carboxylate. 5-Hydroxyisourate + H2O <=> 5-Hydroxy-2-oxo-4-ureido-2,5-dihydro-1H-imidazole-5-carboxylate (R06601, EC 3.5.2.17). Catalysed by 5-hydroxyisourate hydrolase: uraH (FAZ97_06520).
4. 5-Hydroxy-2-oxo-4-ureido-2,5-dihydro-1H-imidazole-5-carboxylate => (S)-Allantoin. 5-Hydroxy-2-oxo-4-ureido-2,5-dihydro-1H-imidazole-5-carboxylate <=> (S)-Allantoin + CO2 (R06604, EC 4.1.1.97). Catalysed by 2-oxo-4-hydroxy-4-carboxy-5-ureidoimidazoline decarboxylase: uraD (FAZ97_06500).
5. (S)-Allantoin <=> Allantoate. (S)-Allantoin + H2O <=> Allantoate (R02425, EC 3.5.2.5). Catalysed by allantoinase: puuE (FAZ97_06495).
6. Allantoate <=> Urea. Allantoate + H2O <=> (S)-Ureidoglycolate + Urea (R02422, EC 3.5.3.4). Catalysed by allantoicase: alc (FAZ97_01910), alc (FAZ97_06505).

Adenine ribonucleotide degradation, AMP => Urate (module M00958, complete in this genome)
1. AMP => IMP. Reaction R00181. No gene is listed for this step.
2. IMP => Inosine. IMP + H2O <=> Inosine + Orthophosphate (R01126, EC 3.1.3.5). Catalysed by 5'-nucleotidase: FAZ97_12095; 5'/3'-nucleotidase: surE (FAZ97_07505), surE (FAZ97_19940).
3. From the substrate of step 1: AMP => Adenosine. AMP + H2O <=> Adenosine + Orthophosphate (R00183, EC 3.1.3.5). Catalysed by 5'-nucleotidase: FAZ97_12095; 5'/3'-nucleotidase: surE.
4. Adenosine => Inosine. Adenosine + H2O <=> Inosine + Ammonia (R01560, EC 3.5.4.4). Catalysed by purine-nucleoside/S-methyl-5'-thioadenosine phosphorylase / adenosine deaminase: pgeF (FAZ97_07450).
5. Inosine <=> Hypoxanthine. Inosine + Orthophosphate <=> Hypoxanthine + alpha-D-Ribose 1-phosphate (R01863, EC 2.4.2.1). Catalysed by purine-nucleoside/S-methyl-5'-thioadenosine phosphorylase / adenosine deaminase: pgeF; purine/pyrimidine-nucleoside phosphorylase: FAZ97_14950.
6. Hypoxanthine => Xanthine. Hypoxanthine + NAD+ + H2O <=> Xanthine + NADH + H+ (R01768, EC 1.17.1.4). Catalysed by xanthine dehydrogenase YagR molybdenum-binding subunit: FAZ97_15235; xanthine dehydrogenase YagS FAD-binding subunit: FAZ97_15240; xanthine dehydrogenase small subunit: xdhA; xanthine dehydrogenase large subunit: xdhB; xanthine dehydrogenase YagT iron-sulfur-binding subunit: FAZ97_15245.
7. Xanthine => Urate. Reaction R02103 (FAZ97_15235, FAZ97_15240, xdhA, xdhB, FAZ97_15245), as in step 1 of module M00546.

Guanine ribonucleotide biosynthesis, IMP => GDP,GTP (module M00050, complete in this genome)
1. IMP => Xanthosine 5'-phosphate. IMP + NAD+ + H2O <=> Xanthosine 5'-phosphate + NADH + H+ (R01130, EC 1.1.1.205). Catalysed by IMP dehydrogenase: guaB (FAZ97_06420).
2. Xanthosine 5'-phosphate => GMP. ATP + Xanthosine 5'-phosphate + Ammonia <=> AMP + Diphosphate + GMP (R01230, EC 6.3.5.2). Catalysed by GMP synthase (glutamine-hydrolysing): guaA (FAZ97_06430), FAZ97_14255. Alternatively: ATP + Xanthosine 5'-phosphate + L-Glutamine + H2O <=> AMP + Diphosphate + GMP + L-Glutamate (R01231, EC 6.3.5.2). Catalysed by GMP synthase (glutamine-hydrolysing): guaA, FAZ97_14255.
3. GMP <=> GDP. ATP + GMP <=> ADP + GDP (R00332, EC 2.7.4.8). Catalysed by guanylate kinase: FAZ97_10515.
4. GDP <=> GTP. ATP + GDP <=> ADP + GTP (R00330, EC 2.7.4.6). Catalysed by nucleoside-diphosphate kinase: FAZ97_05840.

Adenine ribonucleotide biosynthesis, IMP => ADP,ATP (module M00049, complete in this genome)
1. IMP => N6-(1,2-Dicarboxyethyl)-AMP. GTP + IMP + L-Aspartate <=> GDP + Orthophosphate + N6-(1,2-Dicarboxyethyl)-AMP (R01135, EC 6.3.4.4). Catalysed by adenylosuccinate synthase: FAZ97_05910, FAZ97_25295.
2. N6-(1,2-Dicarboxyethyl)-AMP => AMP. N6-(1,2-Dicarboxyethyl)-AMP <=> Fumarate + AMP (R01083, EC 4.3.2.2). Catalysed by adenylosuccinate lyase: purB.
3. AMP <=> ADP. ATP + AMP <=> 2 ADP (R00127, EC 2.7.4.3). Catalysed by adenylate kinase: FAZ97_11225.
4. ADP <=> ATP. ATP + NDP <=> ADP + Nucleoside triphosphate (R00331, EC 2.7.4.6). Catalysed by nucleoside-diphosphate kinase: FAZ97_05840.

Deoxyribonucleotide biosynthesis, ADP/GDP/CDP/UDP => dATP/dGTP/dCTP/dUTP (module M00053, complete in this genome)
1. ADP => dADP. dADP + Thioredoxin disulfide + H2O <=> Thioredoxin + ADP (R02017, EC 1.17.4.1). Catalysed by ribonucleoside-diphosphate reductase alpha chain: FAZ97_12195, FAZ97_16260; ribonucleoside-diphosphate reductase beta chain: FAZ97_12190.
2. dADP <=> dATP. ATP + dADP <=> ADP + dATP (R01137, EC 2.7.4.6). Catalysed by nucleoside-diphosphate kinase: FAZ97_05840.
3. New starting compound: GDP => dGDP. dGDP + Thioredoxin disulfide + H2O <=> GDP + Thioredoxin (R02019, EC 1.17.4.1). Catalysed by ribonucleoside-diphosphate reductase alpha chain: FAZ97_12195, FAZ97_16260; ribonucleoside-diphosphate reductase beta chain: FAZ97_12190.
4. dGDP <=> dGTP. ATP + dGDP <=> ADP + dGTP (R01857, EC 2.7.4.6). Catalysed by nucleoside-diphosphate kinase: FAZ97_05840.
5. New starting compound: CDP => dCDP. dCDP + Thioredoxin disulfide + H2O <=> Thioredoxin + CDP (R02024, EC 1.17.4.1). Catalysed by ribonucleoside-diphosphate reductase alpha chain: FAZ97_12195, FAZ97_16260; ribonucleoside-diphosphate reductase beta chain: FAZ97_12190.
6. dCDP => dCTP. ATP + dCDP <=> ADP + dCTP (R02326, EC 2.7.4.6). Catalysed by nucleoside-diphosphate kinase: FAZ97_05840.
7. New starting compound: UDP => dUDP. dUDP + Thioredoxin disulfide + H2O <=> Thioredoxin + UDP (R02018, EC 1.17.4.1). Catalysed by ribonucleoside-diphosphate reductase alpha chain: FAZ97_12195, FAZ97_16260; ribonucleoside-diphosphate reductase beta chain: FAZ97_12190.
8. dUDP => dUTP. ATP + dUDP <=> ADP + dUTP (R02331, EC 2.7.4.6). Catalysed by nucleoside-diphosphate kinase: FAZ97_05840.

Guanine ribonucleotide degradation, GMP => Urate (module M00959, complete in this genome)
1. GMP => Guanosine. GMP + H2O <=> Guanosine + Orthophosphate (R01227, EC 3.1.3.5). Catalysed by 5'-nucleotidase: FAZ97_12095; 5'/3'-nucleotidase: surE.
2. Guanosine <=> Guanine. Guanosine + Orthophosphate <=> Guanine + alpha-D-Ribose 1-phosphate (R02147, EC 2.4.2.1). Catalysed by purine-nucleoside/S-methyl-5'-thioadenosine phosphorylase / adenosine deaminase: pgeF; purine/pyrimidine-nucleoside phosphorylase: FAZ97_14950.
3. Guanine => Xanthine. Guanine + H2O <=> Xanthine + Ammonia (R01676, EC 3.5.4.3). Catalysed by guanine deaminase: guaD (FAZ97_10415).
4. Xanthine => Urate. Reaction R02103 (FAZ97_15235, FAZ97_15240, xdhA, xdhB, FAZ97_15245), as in step 1 of module M00546.

Further reactions
D-Ribose 5-phosphate => 5-Phospho-alpha-D-ribose 1-diphosphate. ATP + D-Ribose 5-phosphate <=> AMP + 5-Phospho-alpha-D-ribose 1-diphosphate (R01049, EC 2.7.6.1). Catalysed by ribose-phosphate pyrophosphokinase: prs (FAZ97_01480).
1-(5'-Phosphoribosyl)-5-amino-4-imidazolecarboxamide <=> 5-Amino-4-imidazolecarboxyamide. 1-(5'-Phosphoribosyl)-5-amino-4-imidazolecarboxamide + Diphosphate <=> 5-Amino-4-imidazolecarboxyamide + 5-Phospho-alpha-D-ribose 1-diphosphate (R04378, EC 2.4.2.7). Catalysed by adenine phosphoribosyltransferase: FAZ97_01575.
AMP => Adenine. AMP + H2O <=> Adenine + D-Ribose 5-phosphate (R00182, EC 3.2.2.4). Catalysed by AMP nucleosidase: FAZ97_22025.
Adenine => Hypoxanthine. Adenine + H2O <=> Hypoxanthine + Ammonia (R01244, EC 3.5.4.2). Catalysed by adenine deaminase: FAZ97_10410.
Hypoxanthine => IMP. IMP + Diphosphate <=> Hypoxanthine + 5-Phospho-alpha-D-ribose 1-diphosphate (R01132, EC 2.4.2.8). Catalysed by hypoxanthine phosphoribosyltransferase: FAZ97_12220.
dAMP <=> dADP. ATP + dAMP <=> ADP + dADP (R01547, EC 2.7.4.3). Catalysed by adenylate kinase: FAZ97_11225.
dAMP <=> Deoxyadenosine. dAMP + H2O <=> Deoxyadenosine + Orthophosphate (R02088, EC 3.1.3.5). Catalysed by 5'-nucleotidase: FAZ97_12095; 5'/3'-nucleotidase: surE.
AMP <=> Adenine. AMP + Diphosphate <=> Adenine + 5-Phospho-alpha-D-ribose 1-diphosphate (R00190, EC 2.4.2.7). Catalysed by adenine phosphoribosyltransferase: FAZ97_01575.
Adenosine <=> AMP. ATP + Adenosine <=> ADP + AMP (R00185, EC 2.7.1.20). Catalysed by adenosine kinase: FAZ97_12170.
Adenosine <=> Adenine. Adenosine + Orthophosphate <=> Adenine + alpha-D-Ribose 1-phosphate (R01561, EC 2.4.2.1). Catalysed by purine-nucleoside/S-methyl-5'-thioadenosine phosphorylase / adenosine deaminase: pgeF; purine/pyrimidine-nucleoside phosphorylase: FAZ97_14950.
Xanthine => Xanthosine 5'-phosphate. Xanthosine 5'-phosphate + Diphosphate <=> Xanthine + 5-Phospho-alpha-D-ribose 1-diphosphate (R02142, EC 2.4.2.8). Catalysed by hypoxanthine phosphoribosyltransferase: FAZ97_12220.
Xanthosine 5'-phosphate => Xanthosine. Xanthosine 5'-phosphate + H2O <=> Xanthosine + Orthophosphate (R02719, EC 3.1.3.5). Catalysed by 5'-nucleotidase: FAZ97_12095; 5'/3'-nucleotidase: surE.
Xanthosine <=> Xanthine. Xanthosine + Orthophosphate <=> Xanthine + alpha-D-Ribose 1-phosphate (R02297, EC 2.4.2.1). Catalysed by purine/pyrimidine-nucleoside phosphorylase: FAZ97_14950.
(S)-Allantoin <=> (R)(-)-Allantoin (R03925, EC 5.1.99.3). Catalysed by allantoin racemase: FAZ97_06490.
(S)-Ureidoglycolate <=> Urea + Glyoxylate. (S)-Ureidoglycolate <=> Glyoxylate + Urea (R00776, EC 4.3.2.3). Catalysed by ureidoglycolate lyase: FAZ97_01915, FAZ97_06510; ureidoglycolate lyase: FAZ97_21175, FAZ97_22530.
Urea => HCO3- + Ammonia. Urea + 2 H2O <=> HCO3- + 2 Ammonia (R13420, EC 3.5.1.5). Catalysed by urease subunit alpha: ureC (FAZ97_03435); urease subunit beta: FAZ97_03440; urease subunit gamma: ureA (FAZ97_03445).
ADP => P1,P4-Bis(5'-adenosyl)tetraphosphate. ADP + ATP <=> Orthophosphate + P1,P4-Bis(5'-adenosyl)tetraphosphate (R00126, EC 2.7.7.53). Catalysed by sulfate adenylyltransferase (ADP) / ATP adenylyltransferase: FAZ97_04965.
P1,P4-Bis(5'-adenosyl)tetraphosphate => ADP. P1,P4-Bis(5'-adenosyl)tetraphosphate + H2O <=> 2 ADP (R00125, EC 3.6.1.41). Catalysed by bis(5'-nucleosyl)-tetraphosphatase (symmetrical): FAZ97_03185.
ATP => 3',5'-Cyclic AMP. ATP <=> 3',5'-Cyclic AMP + Diphosphate (R00089, EC 4.6.1.1). Catalysed by adenylate cyclase: FAZ97_16710, FAZ97_24530.
3',5'-Cyclic AMP => AMP. 3',5'-Cyclic AMP + H2O <=> AMP (R00191, EC 3.1.4.53). Catalysed by 3',5'-cyclic-AMP phosphodiesterase: FAZ97_05400.
ATP => dATP. ATP + Formate <=> dATP + CO2 + H2O (R11634, EC 1.1.98.6). Catalysed by ribonucleoside-triphosphate reductase (formate): FAZ97_19430.
Guanine => GMP. GMP + Diphosphate <=> Guanine + 5-Phospho-alpha-D-ribose 1-diphosphate (R01229, EC 2.4.2.8). Catalysed by hypoxanthine phosphoribosyltransferase: FAZ97_12220.
dGTP => dGMP. dGTP + H2O <=> dGMP + Diphosphate (R01855, EC 3.6.1.-). Catalysed by XTP/dITP diphosphohydrolase: rdgB (FAZ97_10530).
dGMP <=> Deoxyguanosine. dGMP + H2O <=> Deoxyguanosine + Orthophosphate (R01968, EC 3.1.3.5). Catalysed by 5'-nucleotidase: FAZ97_12095; 5'/3'-nucleotidase: surE.
dGMP <=> dGDP. ATP + dGMP <=> ADP + dGDP (R02090, EC 2.7.4.8). Catalysed by guanylate kinase: FAZ97_10515.
N6-Succino-2-amino-2'-deoxyadenylate => dZMP. N6-Succino-2-amino-2'-deoxyadenylate <=> dZMP + Fumarate (R12851, EC 4.3.2.2). Catalysed by adenylosuccinate lyase: purB.
dZMP => dZDP. dZMP + ATP <=> dZDP + ADP (R12852, EC 2.7.4.8). Catalysed by guanylate kinase: FAZ97_10515.
dZDP => dZTP. dZDP + ATP <=> dZTP + ADP (R12853, EC 2.7.4.6). Catalysed by nucleoside-diphosphate kinase: FAZ97_05840.
dGTP => Deoxyguanosine. dGTP + H2O <=> Deoxyguanosine + Triphosphate (R01856, EC 3.1.5.1). Catalysed by dGTPase: FAZ97_12930.
GTP => Guanosine 3'-diphosphate 5'-triphosphate. ATP + GTP <=> AMP + Guanosine 3'-diphosphate 5'-triphosphate (R00429, EC 2.7.6.5). Catalysed by GTP pyrophosphokinase: FAZ97_05190; GTP diphosphokinase / guanosine-3',5'-bis(diphosphate) 3'-diphosphatase: FAZ97_10505.
Guanosine 3'-diphosphate 5'-triphosphate <=> Guanosine 3',5'-bis(diphosphate). Guanosine 3'-diphosphate 5'-triphosphate + H2O <=> Guanosine 3',5'-bis(diphosphate) + Orthophosphate (R03409, EC 3.6.1.11, 3.6.1.40). Catalysed by exopolyphosphatase / guanosine-5'-triphosphate,3'-diphosphate pyrophosphatase: ppx (FAZ97_09410).
Guanosine 3',5'-bis(diphosphate) <=> GDP. Guanosine 3',5'-bis(diphosphate) + H2O <=> GDP + Diphosphate (R00336, EC 3.1.7.2). Catalysed by GTP diphosphokinase / guanosine-3',5'-bis(diphosphate) 3'-diphosphatase: FAZ97_10505.
GTP => 3',5'-Cyclic GMP. GTP <=> 3',5'-Cyclic GMP + Diphosphate (R00434, EC 4.6.1.1). Catalysed by adenylate cyclase: FAZ97_16710, FAZ97_24530.
GTP => dGTP. GTP + Formate <=> dGTP + CO2 + H2O (R11633, EC 1.1.98.6). Catalysed by ribonucleoside-triphosphate reductase (formate): FAZ97_19430.
IDP <=> ITP. ATP + IDP <=> ADP + ITP (R00722, EC 2.7.4.6). Catalysed by nucleoside-diphosphate kinase: FAZ97_05840.
ITP => IMP. ITP + H2O <=> IMP + Diphosphate (R00720, EC 3.6.1.66). Catalysed by XTP/dITP diphosphohydrolase: rdgB.
ADP-ribose => D-Ribose 5-phosphate. ADP-ribose + H2O <=> AMP + D-Ribose 5-phosphate (R01054, EC 3.6.1.13, 3.6.1.-). Catalysed by ADP-ribose diphosphatase: FAZ97_04640.
alpha-D-Ribose 1-phosphate <=> D-Ribose 5-phosphate (R01057, EC 5.4.2.2). Catalysed by phosphomannomutase / phosphoglucomutase: FAZ97_03390.
XTP => Xanthosine 5'-phosphate. XTP + H2O <=> Xanthosine 5'-phosphate + Diphosphate (R02720, EC 3.6.1.66). Catalysed by XTP/dITP diphosphohydrolase: rdgB.
dIDP <=> dITP. ATP + dIDP <=> ADP + dITP (R03530, EC 2.7.4.6). Catalysed by nucleoside-diphosphate kinase: FAZ97_05840.
dITP => 2'-Deoxyinosine 5'-phosphate. dITP + H2O <=> 2'-Deoxyinosine 5'-phosphate + Diphosphate (R03531, EC 3.6.1.66). Catalysed by XTP/dITP diphosphohydrolase: rdgB.
3'-AMP => Adenosine. 3'-AMP + H2O <=> Adenosine + Orthophosphate (R01562, EC 3.1.3.6). Catalysed by 5'/3'-nucleotidase: surE.
Guanosine 3'-phosphate => Guanosine. Guanosine 3'-phosphate + H2O <=> Guanosine + Orthophosphate (R02148, EC 3.1.3.6). Catalysed by 5'/3'-nucleotidase: surE.
Sulfate => Adenylyl sulfate. ATP + Sulfate <=> Diphosphate + Adenylyl sulfate (R00529, EC 2.7.7.4). Catalysed by sulfate adenylyltransferase subunit 1: FAZ97_03565; sulfate adenylyltransferase subunit 2: cysD (FAZ97_03560).
Adenylyl sulfate => 3'-Phosphoadenylyl sulfate. ATP + Adenylyl sulfate <=> ADP + 3'-Phosphoadenylyl sulfate (R00509, EC 2.7.1.25). Catalysed by adenylylsulfate kinase: cysC (FAZ97_03330).
Adenylyl sulfate => P1,P4-Bis(5'-adenosyl)tetraphosphate. Adenylyl sulfate + ATP <=> Sulfate + P1,P4-Bis(5'-adenosyl)tetraphosphate (R01618, EC 2.7.7.53). Catalysed by sulfate adenylyltransferase (ADP) / ATP adenylyltransferase: FAZ97_04965.

Modules complete in this genome
De novo purine biosynthesis, PRPP + glutamine => IMP (M00048)
Adenine ribonucleotide biosynthesis, IMP => ADP,ATP (M00049)
Guanine ribonucleotide biosynthesis, IMP => GDP,GTP (M00050)
Deoxyribonucleotide biosynthesis, ADP/GDP/CDP/UDP => dATP/dGTP/dCTP/dUTP (M00053)
PRPP biosynthesis, ribose-5P => PRPP (M00005)
Purine degradation, xanthine => urea (M00546)
Guanine ribonucleotide degradation, GMP => Urate (M00959)
Adenine ribonucleotide degradation, AMP => Urate (M00958)
